L-proline degradation into L-glutamate in Ramularia collo-cygni

Class: Amino-acid degradation. Proteins placed by automatic annotation (unreviewed entries).

Sub-pathway: L-glutamate from L-proline
Step 2 of 2: L-glutamate gamma-semialdehyde dehydrogenase (EC 1.2.1.88). Genes: RCC_10292 (A0A2D3V2S4), RCC_01728 (A0A2D3V309)
  L-glutamate 5-semialdehyde + NAD(+) + H2O = L-glutamate + NADH + 2 H(+) [RHEA:30235]
